Organism: Punica granatum
Source: MapMan bin assignment (PLAZA 5.0)

Genes assigned to this bin (1):
- PGR042G2996

MapMan bin: Secondary metabolism > terpenoids > isoprenyl diphosphate biosynthesis > farnesyl diphosphate synthase
Identifier: 9.1.3.2
Parent bin: Secondary metabolism > terpenoids > isoprenyl diphosphate biosynthesis
